# ABC transporters - Methylacidiphilum infernorum
KEGG pathway min02010
Organism: Methylacidiphilum infernorum (Prokaryotes > Bacteria > Verrucomicrobiota > Methylacidiphilum)
Derived from the reference map by orthology, which does not show that the pathway is active here.
Class: Environmental Information Processing > Membrane transport

[Interactions and regulation (reference wiring, genes placed by orthology)]
  Orthophosphate is linked to the complex of pstB + pstA + pstC + pstS/ompA (relation type not given).
  Molybdate is linked to the complex of malK + modC + modA (relation type not given).
  Lipoprotein is linked to the complex of salX + lolE (relation type not given).
  Lipopolysaccharide is linked to the complex of yhbG + Minf_1642 [lptG] + Minf_2191 [lptF] (relation type not given).
  Oligopeptide is linked to the complex of dppC + dppB + oppA (relation type not given).
  Phospholipid is linked to the complex of ttg2A + ttg2B + ttg2C (relation type not given).
  Zinc cation is linked to the complex of znuC + znuB + lraI (relation type not given).

[Genes]
  modA (Minf_0987): ABC-type molybdate transport system, periplasmic component [K02020]
  modC (Minf_0988): ABC-type molybdate transport system, permease component [K02018]
  malK (Minf_0989): ABC-type molybdate transport system, ATPase component [K02017; EC 7.3.2.5]
  ttg2C (Minf_0786): organic solvents resistance ABC-type transport system, periplasmic component [K02067]
  ttg2B (Minf_0783): organic solvents resistance ABC-type transport system permease component [K02066]
  ttg2A (Minf_0785): organic solvents resistance ABC-type transport system ATPase component [K02065]
  pstS (Minf_0394): ABC-type phosphate transport system, periplasmic component [K02040]
  ompA (Minf_1490): Outer membrane protein or related peptidoglycan-associated (lipo)protein [K02040]
  pstC (Minf_0393): ABC-type phosphate transport system, permease component [K02037]
  pstA (Minf_0392): ABC-type phosphate transport system, permease component [K02038]
  pstB (Minf_0391): ABC-type phosphate transport system, ATPase component [K02036; EC 7.3.2.1]
  oppA (Minf_1029): ABC-type oligopeptide transport system, periplasmic component [K15580]
  dppB (Minf_1866): ABC-type dipeptide/oligopeptide/nickel transport system, permease component [K15581]
  dppC (Minf_1867): ABC-type dipeptide/oligopeptide/nickel transport system, permease component [K15582]
  lraI (Minf_1627): ABC-type Mn2+/Zn2+ transport system, periplasmic component [K09815]
  znuB (Minf_1625): ABC-type Mn2+/Zn2+ transport system, permease component [K09816]
  znuC (Minf_1626): ABC-type Mn2+/Zn2+ transport system, ATPase component [K09817; EC 7.2.2.20]
  lolE (Minf_0204): ABC-type transport system, involved in lipoprotein release, permease component [K09808]
  salX (Minf_0203): ABC-type transport system, ATPase component [K09810; EC 7.6.2.-]
  Minf_2191: Predicted permease [K07091]
  Minf_1642: Predicted permease [K11720]
  yhbG (Minf_0911): ABC-type (unclassified) transport system, ATPase component [K06861; EC 7.5.2.5]
  mdlB (Minf_1474): ABC-type multidrug transport system, ATPase and permease component [K11085; EC 7.5.2.6]
